Organism: Marinomonas fungiae. Proteins placed by automatic annotation (unreviewed entries).

Sub-pathway: FAD from FMN
Step 1 of 1: FAD synthase (EC 2.7.7.2); riboflavin kinase (EC 2.7.1.26). Genes: Ga0061065_104343 (A0A0K6IKQ3)
  FMN + ATP + H(+) = FAD + diphosphate [RHEA:17237]
  riboflavin + ATP = FMN + ADP + H(+) [RHEA:14357]

Pathway: FAD biosynthesis (cofactor biosynthesis) in Marinomonas fungiae.
